Organism: Effusibacillus dendaii skT53, genome GCF_015097055.1 (Bacilli); 40 of 67 orthologous groups of one pathway present.

- DusA, tRNA-dihydrouridine synthase (COG0042; EC 1.3.1.91): skT53_RS12150 (WP_200757291.1, 331 aa)
  (1) 5,6-dihydrouridine(20) in tRNA + NADP(+) = uridine(20) in tRNA + NADPH + H(+). (2) 5,6-dihydrouridine(20) in tRNA + NAD(+) = uridine(20) in tRNA + NADH + H(+)
- MiaA, tRNA A37 N6-isopentenylltransferase MiaA (COG0324; EC 2.5.1.75): skT53_RS03605 (WP_200759806.1, 328 aa)
  adenosine(37) in tRNA + dimethylallyl diphosphate = N(6)-dimethylallyladenosine(37) in tRNA + diphosphate
- MiaB, tRNA A37 methylthiotransferase MiaB (COG0621; EC 2.8.4.3): skT53_RS03625 (WP_200759810.1, 487 aa), skT53_RS03725 (WP_200759829.1, 443 aa), skT53_RS06275 (WP_200760260.1, 459 aa)
  N(6)-dimethylallyladenosine(37) in tRNA + (sulfur carrier)-SH + AH2 + 2 S-adenosyl-L-methionine = 2-methylsulfanyl-N(6)-dimethylallyladenosine(37) in tRNA + (sulfur carrier)-H + 5'-deoxyadenosine + L-methionine + A + S-adenosyl-L-homocysteine + 2 H(+)
- TsaB, tRNA A37 threonylcarbamoyladenosine modification protein TsaB (COG1214): skT53_RS11215 (WP_200756920.1, 260 aa)
- TsaC, tRNA A37 threonylcarbamoyladenosine synthetase subunit TsaC/SUA5/YrdC (COG0009; EC 2.7.7.87): skT53_RS13630 (WP_200757920.1, 358 aa)
  L-threonine + hydrogencarbonate + ATP = L-threonylcarbamoyladenylate + diphosphate + H2O
- TsaD, tRNA A37 threonylcarbamoyltransferase TsaD (COG0533; EC 2.3.1.234): skT53_RS04530 (WP_200760871.1, 337 aa), skT53_RS11205 (WP_200760958.1, 367 aa)
  L-threonylcarbamoyladenylate + adenosine(37) in tRNA = N(6)-L-threonylcarbamoyladenosine(37) in tRNA + AMP + H(+)
- TsaE, tRNA A37 threonylcarbamoyladenosine biosynthesis protein TsaE (COG0802): skT53_RS11220 (WP_226375193.1, 159 aa)
- TcdA, tRNA A37 threonylcarbamoyladenosine dehydratase (COG1179): skT53_RS07900 (WP_200760552.1, 251 aa), skT53_RS16290 (WP_200758845.1, 252 aa)
- TrmB, tRNA G46 N7-methylase TrmB (COG0220; EC 2.1.1.33): skT53_RS10355 (WP_318978444.1, 198 aa)
  guanosine(46) in tRNA + S-adenosyl-L-methionine = N(7)-methylguanosine(46) in tRNA + S-adenosyl-L-homocysteine
- TrmD, tRNA G37 N-methylase TrmD (COG0336; EC 2.1.1.228): skT53_RS00760 (WP_200760813.1, 257 aa)
  guanosine(37) in tRNA + S-adenosyl-L-methionine = N(1)-methylguanosine(37) in tRNA + S-adenosyl-L-homocysteine + H(+)
- MnmA, tRNA U34 2-thiouridine synthase MnmA/TrmU, contains the PP-loop ATPase domain (COG0482; EC 2.8.1.13): skT53_RS06680 (WP_200760331.1, 363 aa)
  S-sulfanyl-L-cysteinyl-[protein] + uridine(34) in tRNA + AH2 + ATP = 2-thiouridine(34) in tRNA + L-cysteinyl-[protein] + A + AMP + diphosphate + H(+)
- MnmE, tRNA U34 5-carboxymethylaminomethyl modifying GTPase MnmE/TrmE (COG0486): skT53_RS12675 (WP_200757495.1, 459 aa)
- MnmG, tRNA U34 5-carboxymethylaminomethyl modifying enzyme MnmG/GidA (COG0445): skT53_RS12680 (WP_200757497.1, 629 aa)
- PcnB, tRNA nucleotidyltransferase/poly(A) polymerase (COG0617; EC 2.7.7.72): skT53_RS02045 (WP_200759548.1, 415 aa)
  a tRNA precursor + 2 CTP + ATP = a tRNA with a 3' CCA end + 3 diphosphate
- QueA, S-adenosylmethionine:tRNA-ribosyltransferase-isomerase (queuine synthetase) (COG0809; EC 2.4.99.17): skT53_RS15935 (WP_200758785.1, 370 aa)
  7-aminomethyl-7-carbaguanosine(34) in tRNA + S-adenosyl-L-methionine = epoxyqueuosine(34) in tRNA + adenine + L-methionine + 2 H(+)
- QueC, 7-cyano-7-deazaguanine synthase (queuosine biosynthesis) (COG0603; EC 6.3.4.20): skT53_RS07945 (WP_200760560.1, 236 aa)
  7-carboxy-7-carbaguanine + NH4(+) + 2 ATP = 7-cyano-7-carbaguanine + 2 AMP + 2 diphosphate + 2 H(+)
- QueD, 6-pyruvoyl-tetrahydropterin synthase (COG0720; EC 4.1.2.50): skT53_RS00055 (WP_200759201.1, 272 aa), skT53_RS07935 (WP_200760558.1, 139 aa)
  7,8-dihydroneopterin 3'-triphosphate + H2O = 6-carboxy-5,6,7,8-tetrahydropterin + triphosphate + acetaldehyde + 2 H(+)
- QueE, 7-carboxy-7-deazaguanine synthase NrdG/QueE (COG0602; EC:4.3.99.3): skT53_RS07940 (WP_200760559.1, 218 aa)
  6-carboxy-5,6,7,8-tetrahydropterin + H(+) = 7-carboxy-7-carbaguanine + NH4(+)
- QueFC, NADPH-dependent 7-cyano-7-deazaguanine reductase QueF, C-terminal domain (COG0780; EC 1.7.1.13): skT53_RS08140 (WP_200760598.1, 118 aa)
  7-aminomethyl-7-carbaguanine + 2 NADP(+) = 7-cyano-7-carbaguanine + 2 NADPH + 3 H(+)
- QueG, Epoxyqueuosine reductase QueG (queuosine biosynthesis) (COG1600; EC 1.17.99.6): skT53_RS10065 (WP_200756523.1, 382 aa)
  epoxyqueuosine(34) in tRNA + AH2 = queuosine(34) in tRNA + A + H2O
- SelU, tRNA 2-selenouridine synthase SelU, contains rhodanese domain (COG2603; EC 2.5.1.-): skT53_RS08540 (WP_200760656.1, 347 aa)
- SpoU, tRNA G18 (ribose-2'-O)-methylase SpoU (COG0566; EC 2.1.1.34): skT53_RS12045 (WP_200760970.1, 249 aa), skT53_RS15740 (WP_200758752.1, 266 aa)
  guanosine(18) in tRNA + S-adenosyl-L-methionine = 2'-O-methylguanosine(18) in tRNA + S-adenosyl-L-homocysteine + H(+)
- TadA, tRNA(Arg) A34 adenosine deaminase TadA (COG0590; EC 3.5.4.33): skT53_RS12525 (WP_226375448.1, 148 aa)
  adenosine(34) in tRNA + H2O + H(+) = inosine(34) in tRNA + NH4(+)
- Tan1, tRNA(Ser,Leu) C12 N-acetylase TAN1, contains THUMP domain (COG1818): skT53_RS05950 (WP_200760223.1, 341 aa)
- RluF, tRNA(Tyr)-35 pseudouridylate synthase RluF (COG1187): skT53_RS03890 (WP_200759860.1, 238 aa)
- Tgt, Queuine/archaeosine tRNA-ribosyltransferase (COG0343; EC 2.4.2.29): skT53_RS15940 (WP_200758786.1, 374 aa)
  7-aminomethyl-7-carbaguanine + guanosine(34) in tRNA = 7-aminomethyl-7-carbaguanosine(34) in tRNA + guanine
- TilS, tRNA(Ile)-lysidine synthase TilS/MesJ or tRNA-C32 2-thiocytidine synthase TtcA (COG0037; EC 6.3.4.19;EC 2.8.1.-): skT53_RS12210 (WP_200757319.1, 486 aa)
  cytidine(34) in tRNA(Ile2) + L-lysine + ATP = lysidine(34) in tRNA(Ile2) + AMP + diphosphate + H(+)
- TmcAL, tRNA(Met) C34-N4-acetylcytidine synthase TmcAL (COG1323; EC 6.3.4.-): skT53_RS00625 (WP_200759298.1, 406 aa)
- Trm4, tRNA-C34 or C48 C5-methylase Trm4/Trm9 (COG0144; EC:2.1.1.229;EC 2.1.1.-): skT53_RS00145 (WP_200759213.1, 478 aa), skT53_RS00545 (WP_226375295.1, 456 aa)
  5-(carboxymethyl)uridine(34) in tRNA + S-adenosyl-L-methionine = 5-(2-methoxy-2-oxoethyl)uridine(34) in tRNA + S-adenosyl-L-homocysteine
- TrmA, tRNA/tmRNA/rRNA uracil-C5-methylase, TrmA/RlmC/RlmD family (COG2265; EC 2.1.1.35;EC 2.1.1.189;EC 2.1.1.190): skT53_RS03240 (WP_318978590.1, 450 aa), skT53_RS10685 (WP_200756757.1, 474 aa)
  uridine(54) in tRNA + S-adenosyl-L-methionine = 5-methyluridine(54) in tRNA + S-adenosyl-L-homocysteine + H(+); uridine(747) in 23S rRNA + S-adenosyl-L-methionine = 5-methyluridine(747) in 23S rRNA + S-adenosyl-L-homocysteine + H(+); uridine(1939) in 23S rRNA + S-adenosyl-L-methionine = 5-methyluridine(1939) in 23S rRNA + S-adenosyl-L-homocysteine + H(+)
- TrmFO, Folate-dependent tRNA-U54 methylase TrmFO/GidA (COG1206; EC 2.1.1.74): skT53_RS01165 (WP_200759394.1, 442 aa)
  (1) uridine(54) in tRNA + (6R)-5,10-methylene-5,6,7,8-tetrahydrofolate + NADH + H(+) = 5-methyluridine(54) in tRNA + (6S)-5,6,7,8-tetrahydrofolate + NAD(+). (2) uridine(54) in tRNA + (6R)-5,10-methylene-5,6,7,8-tetrahydrofolate + NADPH + H(+) = 5-methyluridine(54) in tRNA + (6S)-5,6,7,8-tetrahydrofolate + NADP(+)
- Dcm, tRNA-C38 C5-methylase DNMT2/TRDMT1 (COG0270; EC 2.1.1.204): skT53_RS09250 (WP_200760772.1, 563 aa), skT53_RS15075 (WP_226375240.1, 207 aa), skT53_RS19000 (WP_318978606.1, 79 aa)
  cytidine(38) in tRNA + S-adenosyl-L-methionine = 5-methylcytidine(38) in tRNA + S-adenosyl-L-homocysteine + H(+)
- CmoB, tRNA-U34 carboxymethyltransferase CmoB (COG0500; EC 2.5.1.-): skT53_RS14195 (WP_226375451.1, 353 aa)
- TapT, tRNA-U47 aminocarboxypropyltransferase TapT (COG1187; EC:2.5.1.25): skT53_RS03890 (WP_200759860.1, 238 aa)
  a uridine in tRNA + S-adenosyl-L-methionine = a 3-[(3S)-3-amino-3-carboxypropyl]uridine in tRNA + S-methyl-5'-thioadenosine + H(+)
- TrmK, tRNA-A22 N1-methylase (COG2384; EC 2.1.1.217): skT53_RS06090 (WP_200760227.1, 230 aa)
  adenosine(22) in tRNA + S-adenosyl-L-methionine = N(1)-methyladenosine(22) in tRNA + S-adenosyl-L-homocysteine + H(+)
- TrmN6, tRNA1(Val) A37 N6-methylase TrmN6 (COG4123; EC 2.1.1.223): skT53_RS12445 (WP_200757418.1, 251 aa)
  adenosine(37) in tRNA1(Val) + S-adenosyl-L-methionine = N(6)-methyladenosine(37) in tRNA1(Val) + S-adenosyl-L-homocysteine + H(+)
- TrmR, tRNA 5-hydroxyU34 O-methylase TrmR/YrrM (COG4122; EC 2.1.1.-): skT53_RS06530 (WP_200760306.1, 209 aa)
- Trm14, tRNA-G6 N2-methylase Trm14 (COG0116; EC 2.1.1.256): skT53_RS09560 (WP_200756324.1, 389 aa)
  guanosine(6) in tRNA + S-adenosyl-L-methionine = N(2)-methylguanosine(6) in tRNA + S-adenosyl-L-homocysteine + H(+)
- TruA, tRNA-U38,U39,U40 pseudouridine synthase TruA (COG0101; EC 5.4.99.12): skT53_RS11795 (WP_200757141.1, 246 aa)
  uridine(38/39/40) in tRNA = pseudouridine(38/39/40) in tRNA
- TruB, tRNA-U55 pseudouridine synthase TruB (COG0130; EC 5.4.99.25): skT53_RS01455 (WP_200759450.1, 304 aa)
  uridine(55) in tRNA = pseudouridine(55) in tRNA
Not found in this genome: MiaE (COG4445), Bud32 (COG3642), Pcc1 (COG2892), Trm11 (COG1041), MnmC (COG4121), CCA1 (COG1746), Cgi121 (COG1617), Gcd14 (COG2519), Pus10 (COG1258), SEN2 (COG1676), Thg1 (COG4021), TiaS (COG1571), TmcA (COG1444), Trl1 (COG5324), Trm5 (COG2520), Trm7 (COG0293), TrmJ (COG0565), CmoM (COG2227), TrmL (COG0219), TrmO (COG1720), TrmY (COG1901), Trm1 (COG1867), Trm10 (COG2419), TruD (COG0585), Tyw1 (COG0731), Tyw3 (COG1590),  (COG2117)

Pathway or system: tRNA modification.
